Citric Acid Cycle in Mycobacterium fallax DSM 44179
Subsystem of EMBL GEMs Mycobacterium fallax DSM 44179, a genome-scale metabolic model of Mycobacterium fallax DSM 44179. It holds 14 reactions and 19 genes.
The model file names no subsystems; reactions are grouped by the subsystem or pathway that their identifiers have in BiGG, VMH, KEGG or MetaCyc, so a group may be only a fragment of its pathway.

1. Oxoglutarate dehydrogenase (dihydrolipoamide S-succinyltransferase), EC 2.3.1.61
   CoA + S Succinyldihydrolipoamide => Succinyl-CoA + Dihydrolipoamide  (cytosol)
   Genes: WP_085100235.1

2. Succinyl-CoA synthetase (ADP-forming), EC 6.2.1.5
   ATP + CoA + Succinate <=> ADP + Phosphate + Succinyl-CoA  (cytosol)
   Genes: WP_085098999.1 and WP_085099002.1

3. Fumarate reductase, EC 1.3.99.1
   2-Demethylmenaquinol 8 + Fumarate => 2-Demethylmenaquinone 8 + Succinate  (cytosol)
   Genes: (WP_085095314.1 and WP_085095315.1 and WP_085095421.1 and WP_085097321.1) or (WP_085095314.1 and WP_085095315.1 and WP_085095421.1 and WP_085097324.1)

4. Fumarase, EC 4.2.1.2
   Fumarate + H2O <=> L-Malate  (cytosol)
   Genes: WP_085095445.1

5. Malate dehydrogenase, EC 1.1.1.37
   L-Malate + NAD+ <=> H+ + NADH + Oxaloacetate  (cytosol)
   Genes: WP_085095273.1 or WP_085098630.1

6. Citrate synthase, EC 2.3.3.3
   Acetyl-CoA + H2O + Oxaloacetate => Citrate + CoA + H+  (cytosol)
   Genes: WP_085093826.1 or WP_085098903.1

7. Aconitase, EC 4.2.1.3
   Citrate <=> Isocitrate  (cytosol)
   Genes: WP_085098535.1

8. Isocitrate dehydrogenase (NADP), EC 1.1.1.42
   Isocitrate + NADP+ <=> 2-Oxoglutarate + CO2 + NADPH  (cytosol)
   Genes: WP_085093992.1

9. 2 oxoglutarate decarboxylase, EC 4.1.1.71
   2-Oxoglutarate + H+ => CO2 + Succinic semialdehyde  (cytosol)
   Genes: WP_085097932.1

10. Citrate lyase, EC 4.1.3.6
   Citrate => Acetate + Oxaloacetate  (cytosol)
   Genes: WP_085097119.1

11. Malate dehydrogenase (ubiquinone 8 as acceptor)
   L-Malate + Ubiquinone-8 => Oxaloacetate + Ubiquinol-8  (cytosol)
   Genes: WP_085093794.1

12. Malate dehydrogenase (menaquinone 8 as acceptor)
   L-Malate + Menaquinone 8 => Menaquinol 8 + Oxaloacetate  (cytosol)
   Genes: WP_085093794.1

13. Fumarate reductase
   Fumarate + Menaquinol 8 => Menaquinone 8 + Succinate  (cytosol)
   Genes: (WP_085095314.1 and WP_085095315.1 and WP_085095421.1 and WP_085097321.1) or (WP_085095314.1 and WP_085095315.1 and WP_085095421.1 and WP_085097324.1)

14. Succinate dehydrogenase, EC 1.3.5.1
   FADH2 + Fumarate => FAD + Succinate  (cytosol)
   Genes: WP_085095336.1 or (WP_085095314.1 and WP_085095315.1 and WP_085095421.1 and WP_085097321.1) or (WP_085095314.1 and WP_085095315.1 and WP_085095421.1 and WP_085097324.1)

Genes: WP_085098535.1, WP_085100235.1, WP_085097119.1, WP_085093826.1, WP_085098903.1, WP_085095314.1, WP_085095315.1, WP_085095421.1, WP_085097321.1, WP_085097324.1, WP_085095445.1, WP_085093992.1, WP_085095273.1, WP_085098630.1, WP_085093794.1, WP_085097932.1, WP_085095336.1, WP_085098999.1, WP_085099002.1